DNA damage response > nucleotide excision repair (NER) > multi-functional TFIIh complex
Spirodela polyrhiza, MapMan bin assignment (PLAZA 5.0)

Identifier: 14.6.3
Parent bin: DNA damage response > nucleotide excision repair (NER)
Child terms with annotated genes: DNA damage response > nucleotide excision repair (NER) > multi-functional TFIIh complex > CAK kinase module (3); DNA damage response > nucleotide excision repair (NER) > multi-functional TFIIh complex > core module (7)

DNA damage response > nucleotide excision repair (NER) > multi-functional TFIIh complex > CAK kinase module (3):
- Spipo4G0027000
- Spipo19G0021400
- Spipo3G0048600

DNA damage response > nucleotide excision repair (NER) > multi-functional TFIIh complex > core module (7):
Spipo11G0065100 Spipo15G0023100 Spipo16G0006000 Spipo1G0037300 Spipo28G0017800 Spipo3G0043800 Spipo8G0071200
